Phosphatidylglycerol biosynthesis in Frigidibacter albus

Class: Phospholipid metabolism. Proteins placed by automatic annotation (unreviewed entries).

Sub-pathway: phosphatidylglycerol from CDP-diacylglycerol
Step 2 of 2: phosphatidylglycerophosphatase (EC 3.1.3.27). Genes: GS660_16005 (A0A6L8VN55)
  a 1,2-diacyl-sn-glycero-3-phospho-(1'-sn-glycero-3'-phosphate) + H2O = a 1,2-diacyl-sn-glycero-3-phospho-(1'-sn-glycerol) + phosphate [RHEA:33751]
